A KEGG organism pathway
Organism: Thioploca ingrica (Prokaryotes > Bacteria > other Gammaproteobacteria > Thioploca)
The steps and any description are KEGG's general ones. This genome's genes are matched to them by orthology.

[Reactions]
1-Acyl-sn-glycerol 3-phosphate => Phosphatidate. Phosphatidate + CoA <=> 1-Acyl-sn-glycerol 3-phosphate + Acyl-CoA (R02241, EC 2.3.1.51). Catalysed by 1-acyl-sn-glycerol-3-phosphate acyltransferase: THII_1152, THII_2144.
UDP-glucose => UDP-6-sulfoquinovose. UDP-glucose + Sulfite <=> UDP-6-sulfoquinovose + H2O (R05775, EC 3.13.1.1). Catalysed by UDP-sulfoquinovose synthase: THII_3662.
Acyl phosphate + sn-Glycerol 3-phosphate => 1-Acyl-sn-glycerol 3-phosphate. Acyl phosphate + sn-Glycerol 3-phosphate <=> 1-Acyl-sn-glycerol 3-phosphate + Orthophosphate (R12241, EC 2.3.1.275). Catalysed by acyl phosphate:glycerol-3-phosphate acyltransferase: THII_3926.
D-Glycerate => 2-Phospho-D-glycerate. D-Glycerate + ATP <=> 2-Phospho-D-glycerate + ADP (R08572, EC 2.7.1.165). Catalysed by glycerate 2-kinase: THII_2275.
Acyl-[acyl-carrier protein] => Acyl phosphate. Acyl-[acyl-carrier protein] + Orthophosphate <=> Acyl phosphate + Acyl-carrier protein (R12240, EC 2.3.1.274). Catalysed by phosphate acyltransferase: THII_3588.

This pathway is Glycerolipid metabolism - Thioploca ingrica.
KEGG pathway tig00561
Class: Metabolism > Lipid metabolism
